Coenzyme A biosynthesis in Ferrimonas balearica DSM 9799

Class: Cofactor biosynthesis. Proteins placed by automatic annotation (unreviewed entries).

Sub-pathway: CoA from (R)-pantothenate
Step 1 of 5: pantothenate kinase (EC 2.7.1.33). Genes: coaA (Fbal_0243, E1SLQ8)
  (R)-pantothenate + ATP = (R)-4'-phosphopantothenate + ADP + H(+) [RHEA:16373]
Step 3 of 5: phosphopantothenoylcysteine decarboxylase (EC 4.1.1.36); phosphopantothenate--cysteine ligase (CTP) (EC 6.3.2.5). Genes: coaBC (Fbal_0131, E1SW45)
  N-[(R)-4-phosphopantothenoyl]-L-cysteine + H(+) = (R)-4'-phosphopantetheine + CO2 [RHEA:16793]
  (R)-4'-phosphopantothenate + L-cysteine + CTP = N-[(R)-4-phosphopantothenoyl]-L-cysteine + CMP + diphosphate + H(+) [RHEA:19397]
Step 4 of 5: pantetheine-phosphate adenylyltransferase (EC 2.7.7.3). Genes: coaD (Fbal_0137, E1SW51)
  (R)-4'-phosphopantetheine + ATP + H(+) = 3'-dephospho-CoA + diphosphate [RHEA:19801]
Step 5 of 5: dephospho-CoA kinase (EC 2.7.1.24). Genes: coaE (Fbal_0360, E1SN75)
  3'-dephospho-CoA + ATP = ADP + CoA + H(+) [RHEA:18245]
